A KEGG organism pathway
Organism: Pseudoalteromonas xiamenensis (Prokaryotes > Bacteria > other Gammaproteobacteria > Pseudoalteromonas)
Derived from the reference map by orthology, which does not show that the pathway is active here.

Reactions:
di-trans,poly-cis-Undecaprenyl diphosphate => di-trans,poly-cis-Undecaprenyl phosphate. di-trans,poly-cis-Undecaprenyl diphosphate + H2O <=> di-trans,poly-cis-Undecaprenyl phosphate + Orthophosphate (R05627, EC 3.6.1.27). Catalysed by undecaprenyl-diphosphatase: J5O05_11210.
UDP-N-acetyl-D-glucosamine + di-trans,poly-cis-Undecaprenyl phosphate => N-Acetyl-alpha-D-glucosaminyl-diphospho-ditrans,octacis-undecaprenol. UDP-N-acetyl-D-glucosamine + di-trans,poly-cis-Undecaprenyl phosphate <=> N-Acetyl-alpha-D-glucosaminyl-diphospho-ditrans,octacis-undecaprenol + UMP (R12859, EC 2.7.8.33). Catalysed by UDP-GlcNAc:undecaprenyl-phosphate/decaprenyl-phosphate GlcNAc-1-phosphate transferase: wecA (J5O05_07310).

Name of this pathway: Teichoic acid biosynthesis - Pseudoalteromonas xiamenensis
KEGG pathway pxi00552
Class: Metabolism > Glycan biosynthesis and metabolism
